Rab regulation of trafficking

Organism: Schizosaccharomyces pombe
Source: Reactome R-SPO-9007101

Inferred computationally, by protein orthology, from the curated human pathway; names of forms and residue numbers follow that pathway's proteins.

References, PMID: 19603039, 20466531

Parent pathway: Membrane Trafficking
Contains the pathways:
- RAB GEFs exchange GTP for GDP on RABs
- TBC/RABGAPs

Members (sub-pathways included) (28): SPAC13G6.05c, SPAC15A10.12c, SPBC15C4.03, SPCC285.14, SPCC297.05, atg1, atg8, bet3, bet5, gdi1, gyp3, gyp7, ric1, ryh1, sat1, sec2, trs120, trs20, trs23, trs31, trs85-2, vps901, ypt1, ypt2, ypt4, ypt5, ypt7, ypt71